Propanoyl-CoA degradation in Allosediminivita pacifica

Class: Metabolic intermediate metabolism. Proteins placed by automatic annotation (unreviewed entries).

Sub-pathway: succinyl-CoA from propanoyl-CoA
Step 1 of 3: propionyl-CoA carboxylase (EC 6.4.1.3). Genes: C8N44_12463 (A0A2T6AJ74)
  propanoyl-CoA + hydrogencarbonate + ATP = (S)-methylmalonyl-CoA + ADP + phosphate + H(+) [RHEA:23720]
